# NGF
Organism: Bos taurus
Protein name: Beta-nerve growth factor

Receptors in cell-cell communication lists:
NGFR: listed by ConnectomeDB2025; inferred from the human pair; PMID 14985763, 2157470
NTRK1: listed by ConnectomeDB2025; inferred from the human pair; PMID 10490030, 14985763, 2157470, 7679912
SORCS2: listed by ConnectomeDB2025; inferred from the human pair; PMID 30061605
SORCS3: listed by ConnectomeDB2025; inferred from the human pair; PMID 15710408